Organism: Seinonella peptonophila. Proteins placed by automatic annotation (unreviewed entries).

Sub-pathway: UDP-N-acetyl-alpha-D-glucosamine from N-acetyl-alpha-D-glucosamine 1-phosphate
Step 1 of 1: UDP-N-acetylglucosamine diphosphorylase (EC 2.7.7.23); glucosamine-1-phosphate N-acetyltransferase (EC 2.3.1.157). Genes: glmU (SAMN05444392_10735, A0A1M4YM90)
  N-acetyl-alpha-D-glucosamine 1-phosphate + UTP + H(+) = UDP-N-acetyl-alpha-D-glucosamine + diphosphate [RHEA:13509]
  alpha-D-glucosamine 1-phosphate + acetyl-CoA = N-acetyl-alpha-D-glucosamine 1-phosphate + CoA + H(+) [RHEA:13725]

Pathway: UDP-N-acetyl-alpha-D-glucosamine biosynthesis (nucleotide-sugar biosynthesis) in Seinonella peptonophila.
